EMBL GEMs Sulfurimonas hongkongensis AST 10: Transport
Organism: Sulfurimonas hongkongensis AST 10
33 reactions and 18 genes.
The model file names no subsystems; reactions are grouped by the subsystem or pathway that their identifiers have in BiGG, VMH, KEGG or MetaCyc, so a group may be only a fragment of its pathway.

reaction | equation | compartment | EC | gene rule | PMID
2 Phosphoglycolate transport inout via proton symport | H+ [extracellular space] + 2-Phosphoglycolate [extracellular space] ⇌ 2-Phosphoglycolate [cytosol] + H+ [cytosol] | several | - | - | -
5 Methylthio D ribose transport inout via proton symport | 5-Methylthio-D-ribose [extracellular space] + H+ [extracellular space] ⇌ 5-Methylthio-D-ribose [cytosol] + H+ [cytosol] | several | - | - | -
Cadminum transport out via antiport | Cadmium [cytosol] + H+ [extracellular space] + Potassium [extracellular space] → H+ [cytosol] + Potassium [cytosol] + Cadmium [extracellular space] | several | - | WP_021286965.1 | -
Citrate transport in via Ni complex | Citrate [extracellular space] + H+ [extracellular space] + Nickel [extracellular space] → Citrate [cytosol] + H+ [cytosol] + Nickel [cytosol] | several | - | - | -
Cytosine transport in via proton symport | Cytosine [extracellular space] + H+ [extracellular space] → Cytosine [cytosol] + H+ [cytosol] | several | - | - | -
Copper export via ATPase | ATP [cytosol] + Cu2+ [cytosol] + H2O [cytosol] → ADP [cytosol] + H+ [cytosol] + Phosphate [cytosol] + Cu2+ [extracellular space] | several | 3.6.3.4 | WP_081666500.1 | -
Cys Gly transport in via symport | Cys-Gly [extracellular space] + H+ [extracellular space] → Cys-Gly [cytosol] + H+ [cytosol] | several | - | - | -
L cystine transport via ABC system | ATP [cytosol] + H2O [cytosol] + L-Cystathionine [extracellular space] → ADP [cytosol] + L-Cystathionine [cytosol] + H+ [cytosol] + Phosphate [cytosol] | several | - | - | -
Iron (II) transport via ABC system | ATP [cytosol] + H2O [cytosol] + Fe2+ [extracellular space] → ADP [cytosol] + Fe2+ [cytosol] + H+ [cytosol] + Phosphate [cytosol] | several | - | WP_021286723.1 or WP_021287162.1 | -
Iron  III  dicitrate transport via ABC system | ATP [cytosol] + H2O [cytosol] + 2 Citrate [extracellular space] + Fe3+ [extracellular space] → ADP [cytosol] + 2 Citrate [cytosol] + Fe3+ [cytosol] + H+ [cytosol] + Phosphate [cytosol] | several | - | WP_021286297.1 or WP_021287267.1 or (WP_021287872.1 and WP_031348048.1) | -
Formate transport in via proton symport | Formate [extracellular space] + H+ [extracellular space] → Formate [cytosol] + H+ [cytosol] | several | - | WP_021287762.1 | -
Fumarate reversible transport via symport | Fumarate [extracellular space] + H+ [extracellular space] ⇌ Fumarate [cytosol] + H+ [cytosol] | several | - | WP_021288392.1 | -
Galactitol transport via PEP:Pyr PTS | Phosphoenolpyruvate [cytosol] + Galactitol [extracellular space] → Galactitol 1-phosphate [cytosol] + Pyruvate [cytosol] | several | - | - | -
Hexadecanoate transport via proton symport | H+ [periplasm] + Hexadecanoate (n-C16:0) [periplasm] → H+ [cytosol] + Hexadecanoate (n-C16:0) [cytosol] | several | - | - | -
L histidine reversible transport via proton symport | H+ [extracellular space] + L-Histidine [extracellular space] ⇌ H+ [cytosol] + L-Histidine [cytosol] | several | - | WP_021287887.1 | -
Ydroxyphenylacetate transport in via proton symporter | H+ [extracellular space] + 4-Hydroxyphenylacetate [extracellular space] ⇌ H+ [cytosol] + 4-Hydroxyphenylacetate [cytosol] | several | - | - | -
Malate HNa lactate antiporter | L-Lactate [cytosol] + Sodium [cytosol] + 2 H+ [extracellular space] + L-Malate [extracellular space] → 2 H+ [cytosol] + L-Malate [cytosol] + L-Lactate [extracellular space] + Sodium [extracellular space] | several | - | WP_051147974.1 | -
L malate reversible transport via proton symport | H+ [extracellular space] + L-Malate [extracellular space] ⇌ H+ [cytosol] + L-Malate [cytosol] | several | - | WP_021288392.1 | -
Magnesium transport in/out via permease (no H+) | Magnesium [extracellular space] → Magnesium [cytosol] | several | - | WP_021287901.1 or WP_031348025.1 | -
Ammonia ireversible transport (periplasm) | H+ [periplasm] + Ammonium [periplasm] → H+ [cytosol] + Ammonium [cytosol] | several | - | WP_021287174.1 | -
Nitrate transport in via nitrite antiport | Nitrite [cytosol] + Nitrate [extracellular space] → Nitrate [cytosol] + Nitrite [extracellular space] | several | - | - | -
O-antigen unit (O5) translocase | H+ [periplasm] + Undecaprenyl diphosphate galactose-rhamnose-mannose-abequose-acetyl [cytosol] → H+ [cytosol] + Undecaprenyl diphosphate galactose-rhamnose-mannose-abequose-acetyl [periplasm] | several | - | - | -
O-antigen unit (O5) translocase | Undecaprenyl diphosphate galactose-rhamnose-mannose-abequose-acetyl [periplasm] → Undecaprenyl diphosphate galactose-rhamnose-mannose-abequose-acetyl [extracellular space] | several | - | - | -
Octadecanoate transport via proton symport | H+ [periplasm] + Octadecanoate (n-C18:0) [periplasm] → H+ [cytosol] + Octadecanoate (n-C18:0) [cytosol] | several | - | - | -
Octadecenoate transport via proton symport | H+ [periplasm] + Octadecenoate (n-C18:1) [periplasm] → H+ [cytosol] + Octadecenoate (n-C18:1) [cytosol] | several | - | - | -
PACt2r | H+ [extracellular space] + Phenylacetic acid [extracellular space] ⇌ H+ [cytosol] + Phenylacetic acid [cytosol] | several | - | - | -
Phosphate transport via ABC system | ATP [cytosol] + H2O [cytosol] + Phosphate [extracellular space] → ADP [cytosol] + H+ [cytosol] + 2 Phosphate [cytosol] | several | 3.6.3.27 | WP_021288553.1 | -
Phosphate transport in/out via three Na+ symporter | 3 Sodium [extracellular space] + Phosphate [extracellular space] → 3 Sodium [cytosol] + Phosphate [cytosol] | several | - | WP_031348027.1 | -
D O Phosphoserine transport inout via proton symport | H+ [extracellular space] + D-O-Phosphoserine [extracellular space] ⇌ H+ [cytosol] + D-O-Phosphoserine [cytosol] | several | - | - | -
Sulfate transport in via proton symport | H+ [extracellular space] + Sulfate [extracellular space] → H+ [cytosol] + Sulfate [cytosol] | several | - | WP_031348098.1 | -
Sulfur diffusion | Sulfur [extracellular space] ⇌ Sulfur [cytosol] | several | - | none (spontaneous) | -
Urate permease | H+ [extracellular space] + Urate [extracellular space] ⇌ H+ [cytosol] + Urate [cytosol] | several | - | - | -
Zinc transport out via antiport | Zinc [cytosol] + H+ [extracellular space] + Potassium [extracellular space] → H+ [cytosol] + Potassium [cytosol] + Zinc [extracellular space] | several | - | WP_021286965.1 | -

Genes: WP_021286965.1, WP_081666500.1, WP_021286723.1, WP_021287162.1, WP_021286297.1, WP_021287267.1, WP_021287872.1, WP_031348048.1, WP_021287762.1, WP_021288392.1, WP_021287887.1, WP_051147974.1, WP_021287901.1, WP_031348025.1, WP_021287174.1, WP_021288553.1, WP_031348027.1, WP_031348098.1